Organism: Lotus japonicus
Source: MapMan bin assignment (MapMan store resource 543)

Genes assigned to this bin (2):
- lotjagi1g1v0372600
- lotjagi3g1v0500400

MapMan bin: Lipid metabolism > phytosterol metabolism > phytosterol C4-demethylation complex > 3-beta hydroxysteroid dehydrogenase component CSD
Identifier: 5.5.2.3
Parent bin: Lipid metabolism > phytosterol metabolism > phytosterol C4-demethylation complex
